Hippo signaling pathway - multiple species - Pangasianodon hypophthalmus (striped catfish)
KEGG pathway phyp04392
Organism: Pangasianodon hypophthalmus (striped catfish) (Eukaryotes > Animals > Fishes > Siluriformes)
The steps and any description are KEGG's general ones. This genome's genes are matched to them by orthology.
Class: Environmental Information Processing > Signal transduction

Hippo signaling pathways control diverse aspects of cell proliferation, survival, and morphogenesis in eukaryotes. The core organization of these networks is conserved over a billion years of evolution, with related forms described in animals and fungi. In Drosophila and mammals, Hippo/MST co-operate with Mats/Mob1 and Salvador/WW45 to activate Warts/LATS, which negatively regulates Yorkie/YAP. Yorkie/YAP interact with Scalloped/TEAD to promote gene transcriptions and control organ size through the balance between cell proliferation and apoptosis. In C. elegans, WTS-1 YAP-1 EGL-44 axis is conserved and regulates thermotolerance and healthy lifespan. In S. cerevisiae, the LATS-related Dbf2 or Dbf20 kinase in complex with Mob1 controls mitotic exit and cytokinesis, and the Hippo/MST family of kinases, STE-20, modulates Tec1, the putative yeast TEAD ortholog.

## Interactions and regulation (reference wiring, genes placed by orthology)
- Key: -> activation, -| inhibition, => induced expression, =| repressed expression, --- binding, -+- dissociation, ..> indirect effect, -/- lost interaction, ... state change.
- dchs1b -> the complex of wwc1 + nf2a/nf2b + frmd6/113527391 [FRMD1] (indirect effect)
- rassf1 -> stk3
- stk3 -> lats2/lats1 (phosphorylation)
- lats2/lats1 -| yap1/wwtr1 (phosphorylation)
- rassf6 -| stk3
- fat4/113539399 [FAT4] -> the complex of wwc1 + nf2a/nf2b + frmd6/113527391 [FRMD1] (indirect effect)
- csnk1e -> the complex of wwc1 + nf2a/nf2b + frmd6/113527391 [FRMD1] (indirect effect)
- wwc1 -> the complex of sav1 + stk3 (indirect effect)
- rassf2b -| stk3
- lats2/lats1 -| yap1 (phosphorylation)
- limd1a/wtip/ajuba -| sav1; lats2/lats1
- yap1/wwtr1 --- tead3b group (tead3b, tead1b, tead1a, 113530145 [TEAD])
- dchs1b -> the complex of wwc1 + nf2a/nf2b (indirect effect)
- fat4/113539399 [FAT4] -> the complex of wwc1 + nf2a/nf2b (indirect effect)
- csnk1e -> the complex of wwc1 + nf2a/nf2b (indirect effect)
- wwc1 -> the complex of sav1 + stk3 (indirect effect)
- yap1 --- tead3b group
- lats2/lats1 -| yap1
- pak1 -> tead3b group (indirect effect)

## Genes
- pak1 (113526361): serine/threonine-protein kinase PAK 1 [K04409; EC 2.7.11.1]
- stk3 (113536008): serine/threonine-protein kinase 3 [K04412]
- lats2 (113524834): serine/threonine-protein kinase LATS2 [K08791; EC 2.7.11.1]
- lats1 (113529242): serine/threonine-protein kinase LATS1 [K08791; EC 2.7.11.1]
- csnk1e (113527647): casein kinase I-like [K08960; EC 2.7.11.1]
- tead3b (113528440): transcriptional enhancer factor TEF-5 isoform X1 [K09448]
- 113530145: transcriptional enhancer factor TEF-3-like isoform X1 [K09448]
- tead1b (113536595): transcriptional enhancer factor TEF-1 isoform X1 [K09448]
- tead1a (113546512): transcriptional enhancer factor TEF-1-like isoform X1 [K09448]
- rassf1 (113535748): Ras association domain-containing protein 1 [K09850]
- rassf1 (113539528): Ras association domain-containing protein 1 [K09850]
- rassf2b (113543949): ras association domain-containing protein 2-like [K09851]
- rassf6 (113543952): Ras association domain-containing protein 6 [K09854]
- dchs1b (113543526): protocadherin-16-like [K16507]
- fat4 (113528637): protocadherin Fat 4 [K16669]
- 113539399: protocadherin Fat 4 [K16669]
- limd1a (113526608): LIM domain-containing protein 1 [K16682]
- wtip (113534620): Wilms tumor protein 1-interacting protein [K16682]
- ajuba (113540319): LIM domain-containing protein ajuba [K16682]
- nf2a (113537146): merlin [K16684]
- nf2b (113541601): merlin-like [K16684]
- wwc1 (113541800): protein KIBRA [K16685]
- sav1 (113537880): scaffold protein salvador [K16686]
- yap1 (113526742): transcriptional coactivator YAP1 [K16687]
- wwtr1 (113529808): WW domain-containing transcription regulator protein 1 [K16820]
- 113527391: FERM domain-containing protein 1 [K16821]
- frmd6 (113544310): FERM domain-containing protein 6 [K16822]
